MapMan bin: Amino acid metabolism > biosynthesis > shikimate family > phenylalanine and tyrosine > chorismate mutase
Species: Oryza alta
Database: MapMan bin assignment (PLAZA 5.0)
Identifier: 4.1.5.2.1
Parent bin: Amino acid metabolism > biosynthesis > shikimate family > phenylalanine and tyrosine

Genes assigned to this bin (8):
- GWHGAZTO095309
- GWHGAZTO016837
- GWHGAZTO015592
- GWHGAZTO068576
- GWHGAZTO067448
- GWHGAZTO048717
- GWHGAZTO057557
- GWHGAZTO005218
